L-proline biosynthesis in Natribacillus halophilus

Class: Amino-acid biosynthesis. Proteins placed by automatic annotation (unreviewed entries).

Sub-pathway: L-glutamate 5-semialdehyde from L-glutamate
Step 1 of 2: glutamate 5-kinase (EC 2.7.2.11). Genes: proB (SAMN04488123_104108, A0A1G8MDF9)
  L-glutamate + ATP = L-glutamyl 5-phosphate + ADP [RHEA:14877]
Step 2 of 2: glutamate-5-semialdehyde dehydrogenase (EC 1.2.1.41). Genes: proA (SAMN04488123_104107, A0A1G8MDR2)
  L-glutamate 5-semialdehyde + phosphate + NADP(+) = L-glutamyl 5-phosphate + NADPH + H(+) [RHEA:19541]

Sub-pathway: L-glutamate 5-semialdehyde from L-ornithine
Step 1 of 1: ornithine aminotransferase (EC 2.6.1.13). Genes: rocD (SAMN04488123_101311, A0A1G8JNE1)
  a 2-oxocarboxylate + L-ornithine = L-glutamate 5-semialdehyde + an L-alpha-amino acid [RHEA:13877]

Sub-pathway: L-proline from L-glutamate 5-semialdehyde
Step 1 of 1: pyrroline-5-carboxylate reductase (EC 1.5.1.2). Genes: proC (SAMN04488123_104106, A0A1G8MDK9)
  L-proline + NAD(+) = (S)-1-pyrroline-5-carboxylate + NADH + 2 H(+) [RHEA:14105]
  L-proline + NADP(+) = (S)-1-pyrroline-5-carboxylate + NADPH + 2 H(+) [RHEA:14109]
